# Glycerolipid metabolism - Theileria orientalis
KEGG pathway tot00561
Organism: Theileria orientalis (Eukaryotes > Protists > Alveolates > Apicomplexans)
Projected from a reference pathway through KEGG orthologs, so not all of it need apply to this organism.
Class: Metabolism > Lipid metabolism

[Triacylglycerol biosynthesis (module M00089, complete in this genome)]
1) sn-Glycerol 3-phosphate => 1-Acyl-sn-glycerol 3-phosphate. sn-Glycerol 3-phosphate + Acyl-CoA <=> 1-Acyl-sn-glycerol 3-phosphate + CoA (R00851, EC 2.3.1.15). Catalysed by glycerol-3-phosphate O-acyltransferase / dihydroxyacetone phosphate acyltransferase: TOT_010000204.
2) 1-Acyl-sn-glycerol 3-phosphate => Phosphatidate. Phosphatidate + CoA <=> 1-Acyl-sn-glycerol 3-phosphate + Acyl-CoA (R02241, EC 2.3.1.51). Catalysed by 1-acyl-sn-glycerol-3-phosphate acyltransferase: TOT_020000716.
3) Phosphatidate => 1,2-Diacyl-sn-glycerol. Phosphatidate + H2O <=> 1,2-Diacyl-sn-glycerol + Orthophosphate (R02239, EC 3.1.3.4). Catalysed by phosphatidate phosphatase LPIN: TOT_040000455.
4) 1,2-Diacyl-sn-glycerol => Triacylglycerol. Triacylglycerol + CoA <=> 1,2-Diacyl-sn-glycerol + Acyl-CoA (R02251, EC 2.3.1.20). Catalysed by diacylglycerol O-acyltransferase 1: TOT_010000236.

[Further reactions]
* Glycerol => sn-Glycerol 3-phosphate. ATP + Glycerol <=> ADP + sn-Glycerol 3-phosphate (R00847, EC 2.7.1.30). Catalysed by glycerol kinase: TOT_020000661.
* 1,2-Diacyl-sn-glycerol => Phosphatidate. ATP + 1,2-Diacyl-sn-glycerol <=> ADP + Phosphatidate (R02240, EC 2.7.1.107). Catalysed by diacylglycerol kinase (ATP): TOT_020001061.

[Modules complete in this genome]
* Triacylglycerol biosynthesis (M00089)
